Organism: Setaria italica
Source: PlantRegMap
Method: promoter scan with the factor's binding motif, no further support

Genes with the motif in their promoter (466):
Seita.1G000400, Seita.1G000500, Seita.1G027400, Seita.1G027500, Seita.1G030400, Seita.1G046000, Seita.1G046400, Seita.1G050800, Seita.1G073200, Seita.1G078800, Seita.1G094700, Seita.1G096300, Seita.1G096600, Seita.1G100200, Seita.1G103000, Seita.1G107600, Seita.1G116200, Seita.1G124400, Seita.1G146500, Seita.1G182700, Seita.1G195100, Seita.1G195200, Seita.1G195300, Seita.1G202400, Seita.1G215300,
Seita.1G226200, Seita.1G248800, Seita.1G252100, Seita.1G256700, Seita.1G260100, Seita.1G268300, Seita.1G284800, Seita.1G294300, Seita.1G306800, Seita.1G316700, Seita.1G331200, Seita.1G351100, Seita.1G365100, Seita.1G371600, Seita.1G371800, Seita.1G372000, Seita.1G374600, Seita.2G000900, Seita.2G001200, Seita.2G004500, Seita.2G011500, Seita.2G012900, Seita.2G013200, Seita.2G014200, Seita.2G020100,
Seita.2G020700, Seita.2G022900, Seita.2G032300, Seita.2G036800, Seita.2G046200, Seita.2G046700, Seita.2G047200, Seita.2G053700, Seita.2G053800, Seita.2G053900, Seita.2G060300, Seita.2G060700, Seita.2G070200, Seita.2G078000, Seita.2G078300, Seita.2G096900, Seita.2G106300, Seita.2G106500, Seita.2G132500, Seita.2G144600, Seita.2G160100, Seita.2G166800, Seita.2G180400, Seita.2G207300, Seita.2G207400,
Seita.2G224300, Seita.2G231500, Seita.2G237700, Seita.2G241600, Seita.2G247200, Seita.2G249800, Seita.2G251100, Seita.2G252200, Seita.2G255900, Seita.2G256300, Seita.2G261300, Seita.2G264700, Seita.2G280600, Seita.2G282400, Seita.2G283300, Seita.2G285100, Seita.2G290700, Seita.2G317400, Seita.2G332400, Seita.2G347500, Seita.2G348400, Seita.2G349600, Seita.2G373700, Seita.2G382500, Seita.2G389100,
Seita.2G416300, Seita.2G425100, Seita.2G437400, Seita.3G000300, Seita.3G002100, Seita.3G004000, Seita.3G036300, Seita.3G037100, Seita.3G037400, Seita.3G038700, Seita.3G042400, Seita.3G042500, Seita.3G049500, Seita.3G052300, Seita.3G057700, Seita.3G060400, Seita.3G063100, Seita.3G073900, Seita.3G080600, Seita.3G099200, Seita.3G104400, Seita.3G165500, Seita.3G166800, Seita.3G166900, Seita.3G176700,
Seita.3G180500, Seita.3G188500, Seita.3G203400, Seita.3G204800, Seita.3G211400, Seita.3G216400, Seita.3G218000, Seita.3G218900, Seita.3G221500, Seita.3G224100, Seita.3G229400, Seita.3G238500, Seita.3G251100, Seita.3G251300, Seita.3G267500, Seita.3G275700, Seita.3G278200, Seita.3G290300, Seita.3G291800, Seita.3G310000, Seita.3G313700, Seita.3G326600, Seita.3G331100, Seita.3G331500, Seita.3G332100,
Seita.3G344200, Seita.3G347700, Seita.3G369600, Seita.3G371900, Seita.3G378100, Seita.3G378500, Seita.3G380300, Seita.3G383600, Seita.3G394900, Seita.3G408200, Seita.4G004500, Seita.4G013000, Seita.4G025300, Seita.4G026300, Seita.4G033900, Seita.4G036900, Seita.4G047100, Seita.4G070700, Seita.4G073200, Seita.4G096000, Seita.4G101400, Seita.4G117100, Seita.4G120500, Seita.4G123600, Seita.4G129800,
Seita.4G136000, Seita.4G149400, Seita.4G160900, Seita.4G190000, Seita.4G211900, Seita.4G228500, Seita.4G228800, Seita.4G231600, Seita.4G237600, Seita.4G238100, Seita.4G238900, Seita.4G240200, Seita.4G248000, Seita.4G251100, Seita.4G265500, Seita.4G266900, Seita.4G271400, Seita.4G277900, Seita.5G005100, Seita.5G020500, Seita.5G047500, Seita.5G060900, Seita.5G081600, Seita.5G090100, Seita.5G105600,
Seita.5G106300, Seita.5G119500, Seita.5G119600, Seita.5G120100, Seita.5G128200, Seita.5G131300, Seita.5G131400, Seita.5G141100, Seita.5G154000, Seita.5G156700, Seita.5G169600, Seita.5G170600, Seita.5G171400, Seita.5G174300, Seita.5G185100, Seita.5G189500, Seita.5G219900, Seita.5G238200, Seita.5G238700, Seita.5G239900, Seita.5G242400, Seita.5G244500, Seita.5G247100, Seita.5G252600, Seita.5G253600,
Seita.5G257600, Seita.5G260400, Seita.5G268800, Seita.5G309800, Seita.5G315500, Seita.5G315600, Seita.5G347900, Seita.5G370300, Seita.5G372300, Seita.5G379600, Seita.5G380900, Seita.5G381000, Seita.5G389800, Seita.5G393000, Seita.5G405600, Seita.5G409100, Seita.5G422300, Seita.5G422400, Seita.5G444700, Seita.5G446700, Seita.5G447600, Seita.5G452900, Seita.5G453600, Seita.5G464000, Seita.5G467800,
Seita.6G026500, Seita.6G037800, Seita.6G040100, Seita.6G057200, Seita.6G060800, Seita.6G062400, Seita.6G064100, Seita.6G067300, Seita.6G068100, Seita.6G081400, Seita.6G084200, Seita.6G084300, Seita.6G094200, Seita.6G108500, Seita.6G114200, Seita.6G114700, Seita.6G116700, Seita.6G119800, Seita.6G120300, Seita.6G121300, Seita.6G122600, Seita.6G123200, Seita.6G144100, Seita.6G145700, Seita.6G146800,
Seita.6G147500, Seita.6G148500, Seita.6G148600, Seita.6G148900, Seita.6G149000, Seita.6G191100, Seita.6G196200, Seita.6G200200, Seita.6G201100, Seita.6G202600, Seita.6G209000, Seita.6G211800, Seita.6G213600, Seita.6G245100, Seita.6G248100, Seita.6G249100, Seita.6G254000, Seita.7G006000, Seita.7G023600, Seita.7G033400, Seita.7G057300, Seita.7G070300, Seita.7G070600, Seita.7G071000, Seita.7G081500,
Seita.7G085100, Seita.7G088800, Seita.7G088900, Seita.7G094100, Seita.7G113400, Seita.7G114500, Seita.7G119900, Seita.7G138000, Seita.7G143700, Seita.7G144900, Seita.7G154700, Seita.7G155900, Seita.7G161000, Seita.7G162900, Seita.7G170200, Seita.7G173000, Seita.7G193600, Seita.7G196600, Seita.7G213100, Seita.7G213800, Seita.7G218400, Seita.7G219200, Seita.7G235100, Seita.7G239100, Seita.7G244600,
Seita.7G268200, Seita.7G268300, Seita.7G286800, Seita.7G292900, Seita.7G294100, Seita.7G295900, Seita.7G298500, Seita.7G305200, Seita.7G313100, Seita.7G313700, Seita.7G330500, Seita.7G332500, Seita.8G010300, Seita.8G023200, Seita.8G023400, Seita.8G023600, Seita.8G023900, Seita.8G024200, Seita.8G026300, Seita.8G028600, Seita.8G038000, Seita.8G039000, Seita.8G047200, Seita.8G057700, Seita.8G062300,
Seita.8G069500, Seita.8G070500, Seita.8G080400, Seita.8G082300, Seita.8G084400, Seita.8G089500, Seita.8G092500, Seita.8G104800, Seita.8G104900, Seita.8G105900, Seita.8G106500, Seita.8G114700, Seita.8G114900, Seita.8G118200, Seita.8G124200, Seita.8G129100, Seita.8G158100, Seita.8G161000, Seita.8G188100, Seita.8G197700, Seita.8G201300, Seita.8G211100, Seita.8G213000, Seita.8G217800, Seita.8G219700,
Seita.8G219800, Seita.8G219900, Seita.8G223600, Seita.8G223700, Seita.8G225900, Seita.8G229000, Seita.8G229700, Seita.8G232900, Seita.8G236000, Seita.8G240300, Seita.8G245800, Seita.8G248100, Seita.8G250200, Seita.9G011400, Seita.9G014400, Seita.9G021700, Seita.9G023700, Seita.9G023800, Seita.9G025100, Seita.9G033600, Seita.9G039200, Seita.9G047700, Seita.9G049700, Seita.9G052000, Seita.9G053300,
Seita.9G063700, Seita.9G064400, Seita.9G084000, Seita.9G111200, Seita.9G128000, Seita.9G135300, Seita.9G140200, Seita.9G153000, Seita.9G155800, Seita.9G158500, Seita.9G160400, Seita.9G164200, Seita.9G166800, Seita.9G170800, Seita.9G180700, Seita.9G201200, Seita.9G220100, Seita.9G230700, Seita.9G230800, Seita.9G244500, Seita.9G245500, Seita.9G248800, Seita.9G256300, Seita.9G261100, Seita.9G278900,
Seita.9G279800, Seita.9G283100, Seita.9G316900, Seita.9G324700, Seita.9G333300, Seita.9G342800, Seita.9G347000, Seita.9G361100, Seita.9G368900, Seita.9G375600, Seita.9G375900, Seita.9G385400, Seita.9G385600, Seita.9G394200, Seita.9G402600, Seita.9G403600, Seita.9G407700, Seita.9G413400, Seita.9G418200, Seita.9G431800, Seita.9G432000, Seita.9G435900, Seita.9G447800, Seita.9G467100, Seita.9G468000,
Seita.9G473700, Seita.9G473900, Seita.9G485100, Seita.9G491600, Seita.9G496500, Seita.9G517200, Seita.9G531300, Seita.9G547300, Seita.9G552100, Seita.9G554200, Seita.9G556900, Seita.9G571600, Seita.9G578700, Seita.J007000, Seita.J017400, Seita.J025100

Regulon: Seita.2G052000 targets
